# Protein biosynthesis > ribosome biogenesis > small ribosomal subunit (SSU) > SSU processome > pre-40S ribosomal subunit nuclear assembly > assembly factor (RRP5)

Organism: Arabidopsis thaliana
Source: MapMan bin assignment (MapMan store resource 532)

Genes assigned to this bin (1):
- AT3G11964 (RIBOSOMAL RNA PROCESSING 5)

Identifier: 17.1.3.2.1.9
Parent bin: Protein biosynthesis > ribosome biogenesis > small ribosomal subunit (SSU) > SSU processome > pre-40S ribosomal subunit nuclear assembly
